# Cellular respiration > oxidative phosphorylation > cytochrome c > CCM cytochrome c maturation system (system I) > apocytochrome-heme assembly complex > component CcmFc

Organism: Lupinus albus
Source: MapMan bin assignment (PLAZA 5.0)

Genes assigned to this bin (1):
- Lalb_Chr00c21g0406111

Identifier: 2.4.4.2.3.1
Parent bin: Cellular respiration > oxidative phosphorylation > cytochrome c > CCM cytochrome c maturation system (system I) > apocytochrome-heme assembly complex
